One subsystem of 16bestgem Nannochloropsis gaditana, a genome-scale metabolic model of Microchloropsis gaditana: 5 reactions and 8 genes.

- L-lysine + 2-oxoglutarate + NADPH + H+ → L-saccharopine + H2O + NADP+ in the cytosol. N6-(L-1,3-Dicarboxypropyl)-L-lysine:NADP+ oxidoreductase, encoded by (Naga_100682g3) or (Naga_101166g2) or (Naga_101166g2 and Naga_100682g3).
- L-saccharopine + H2O + NAD+ → L-glutamate + NADH + (S)-2-amino-6-oxohexanoate + H+ in the cytosol. saccharopine dehydrogenase, encoded by (Naga_100682g3) or (Naga_101166g2) or (Naga_101166g2 and Naga_100682g3) or (Naga_100097g18) or (Naga_100090g2).
- (S)-2-amino-6-oxohexanoate + NAD(P)+ + H2O → L-2-aminoadipate + NAD(P)H + 2 H+ in the cytosol. L-2-Aminoadipate-6-semialdehyde:NAD+ 6-oxidoreductase, encoded by Naga_100154g13.
- L-2-aminoadipate + 2-oxoglutarate ⇌ L-glutamate + 2-oxoadipate in the cytosol. L-2-Aminoadipate:2-oxoglutarate aminotransferase, encoded by predicted_gene_623492_vs_CM002464.1.
- CoA + 2-oxoadipate + NAD+ → CO2 + NADH + glutaryl-CoA in the cytosol. 2-Oxoadipate:lipoamde 2-oxidoreductase(decarboxylating and, encoded by (Naga_100165g9) or (Naga_100117g8).

Genes: Naga_100154g13, Naga_100682g3, Naga_101166g2, Naga_100097g18, Naga_100090g2, predicted_gene_623492_vs_CM002464.1, Naga_100165g9, Naga_100117g8

Subsystem: L-lysine degradation XI (mammalian)